Coenzyme metabolism > NAD/NADP biosynthesis > NAD synthase
Eucalyptus grandis, MapMan bin assignment (PLAZA 5.0)

Identifier: 7.9.4
Parent bin: Coenzyme metabolism > NAD/NADP biosynthesis

Genes assigned to this bin (1):
- LOC104444087 (glutamine-dependent NAD(+) synthetase)
